A KEGG organism pathway
Organism: Iocasia frigidifontis (Prokaryotes > Bacteria > Clostridia > Iocasia)
Genes are placed on KEGG's reference pathway by orthology. The organism may not use every step.

## Reaction sequence 1
1) L-Glutamate => L-Glutamyl 5-phosphate. ATP + L-Glutamate <=> ADP + L-Glutamyl 5-phosphate (R00239, EC 2.7.2.11). Catalysed by glutamate 5-kinase: proB (GM661_15375).
2) L-Glutamyl 5-phosphate => L-Glutamate 5-semialdehyde. L-Glutamate 5-semialdehyde + Orthophosphate + NADP+ <=> L-Glutamyl 5-phosphate + NADPH + H+ (R03313, EC 1.2.1.41). Catalysed by glutamate-5-semialdehyde dehydrogenase: GM661_15370.
3) L-Glutamate 5-semialdehyde <=> (S)-1-Pyrroline-5-carboxylate. L-Glutamate 5-semialdehyde <=> (S)-1-Pyrroline-5-carboxylate + H2O (R03314). Non-enzymatic.
4) (S)-1-Pyrroline-5-carboxylate <=> L-Proline. L-Proline + NADP+ <=> (S)-1-Pyrroline-5-carboxylate + NADPH + H+ (R01251, EC 1.5.1.2). Catalysed by pyrroline-5-carboxylate reductase: proC (GM661_15365).

## Further reactions
* S-Adenosylmethioninamine + Putrescine => Spermidine. S-Adenosylmethioninamine + Putrescine <=> 5'-Methylthioadenosine + Spermidine (R01920, EC 2.5.1.16). Catalysed by spermidine synthase: GM661_18550.
* N4-Acetylaminobutanal => 4-Acetamidobutanoate. N4-Acetylaminobutanal + NAD+ + H2O <=> 4-Acetamidobutanoate + NADH + H+ (R05050, EC 1.2.1.3). Catalysed by aldehyde dehydrogenase (NAD+): GM661_12200.
* (S)-1-Pyrroline-5-carboxylate <=> L-Proline. L-Proline + NAD+ <=> (S)-1-Pyrroline-5-carboxylate + NADH + H+ (R01248, EC 1.5.1.2). Catalysed by pyrroline-5-carboxylate reductase: proC.
* L-Arginine => L-Ornithine. L-Arginine + H2O <=> L-Ornithine + Urea (R00551, EC 3.5.3.1). Catalysed by arginase: rocF (GM661_10195).
* Agmatine => N-Carbamoylputrescine. Agmatine + H2O <=> N-Carbamoylputrescine + Ammonia (R01416, EC 3.5.3.12). Catalysed by agmatine deiminase: aguA (GM661_16970).
* 4-Aminobutyraldehyde => 4-Aminobutanoate. 4-Aminobutyraldehyde + NADP+ + H2O <=> 4-Aminobutanoate + NADPH + H+ (R01986, EC 1.2.1.3). Catalysed by aldehyde dehydrogenase (NAD+): GM661_12200.
* 4-Aminobutyraldehyde => 4-Aminobutanoate. 4-Aminobutyraldehyde + NAD+ + H2O <=> 4-Aminobutanoate + NADH + H+ (R02549, EC 1.2.1.3). Catalysed by aldehyde dehydrogenase (NAD+): GM661_12200.
* Putrescine => 4-Aminobutyraldehyde. Putrescine + 2-Oxoglutarate <=> 4-Aminobutyraldehyde + L-Glutamate (R01155, EC 2.6.1.82). Catalysed by putrescine aminotransferase: GM661_02480.
* N-Methylhydantoin <=> N-Carbamoylsarcosine. ATP + N-Methylhydantoin + 2 H2O <=> ADP + Orthophosphate + N-Carbamoylsarcosine (R03187, EC 3.5.2.14). Catalysed by N-methylhydantoinase A: GM661_12790; N-methylhydantoinase B: GM661_12785.
* L-1-Pyrroline-3-hydroxy-5-carboxylate => Hydroxyproline. Hydroxyproline + NAD+ <=> L-1-Pyrroline-3-hydroxy-5-carboxylate + NADH + H+ (R03291, EC 1.5.1.2). Catalysed by pyrroline-5-carboxylate reductase: proC.
* L-1-Pyrroline-3-hydroxy-5-carboxylate => Hydroxyproline. Hydroxyproline + NADP+ <=> L-1-Pyrroline-3-hydroxy-5-carboxylate + NADPH + H+ (R03293, EC 1.5.1.2). Catalysed by pyrroline-5-carboxylate reductase: proC.
* L-erythro-4-Hydroxyglutamate => (4R)-4-Hydroxy-2-oxoglutarate. L-erythro-4-Hydroxyglutamate + 2-Oxoglutarate <=> (4R)-4-Hydroxy-2-oxoglutarate + L-Glutamate (R05052, EC 2.6.1.1). Catalysed by aspartate aminotransferase: GM661_09185.

This pathway is Arginine and proline metabolism - Iocasia frigidifontis.
KEGG pathway ifn00330
Class: Metabolism > Amino acid metabolism

## Modules complete in this genome
* Proline biosynthesis, glutamate => proline (M00015)
